A KEGG organism pathway
Organism: Exiguobacterium antarcticum (Prokaryotes > Bacteria > Bacilli > Exiguobacterium)
Projected from a reference pathway through KEGG orthologs, so not all of it need apply to this organism.

Reactions:
* (S)-Methylmalonyl-CoA <=> (R)-Methylmalonyl-CoA. (R)-Methylmalonyl-CoA <=> (S)-Methylmalonyl-CoA (R02765, EC 5.1.99.1). Catalysed by methylmalonyl-CoA/ethylmalonyl-CoA epimerase: Eab7_0513.
* Propanoyl-CoA <=> Propionyladenylate. Propionyladenylate + CoA <=> AMP + Propanoyl-CoA (R00926, EC 6.2.1.1). Catalysed by acetyl-CoA synthetase: Eab7_2083.
* Propionyladenylate <=> Propanoate. ATP + Propanoate <=> Diphosphate + Propionyladenylate (R01354, EC 6.2.1.1). Catalysed by acetyl-CoA synthetase: Eab7_2083.
* Propanoyl phosphate <=> Propanoyl-CoA. Propanoyl-CoA + Orthophosphate <=> Propanoyl phosphate + CoA (R00921, EC 2.3.1.8). Catalysed by phosphate acetyltransferase: pta (Eab7_0206).
* 2-Oxobutanoate <=> Propanoyl-CoA. 2-Oxobutanoate + CoA <=> Propanoyl-CoA + Formate (R06987, EC 2.3.1.54). Catalysed by formate C-acetyltransferase: pflB (Eab7_0581).
* Thiamin diphosphate + 2-Oxobutanoate => 2-(alpha-Hydroxypropyl)thiamine diphosphate. 2-Oxobutanoate + Thiamin diphosphate <=> 2-(alpha-Hydroxypropyl)thiamine diphosphate + CO2 (R10996, EC 1.2.4.4). Catalysed by 2-oxoisovalerate dehydrogenase E1 component subunit alpha: Eab7_0889, pdhA (Eab7_0361); 2-oxoisovalerate dehydrogenase E1 component subunit beta: Eab7_0890, pdhB (Eab7_0360).
* 2-(alpha-Hydroxypropyl)thiamine diphosphate + Enzyme N6-(lipoyl)lysine <=> Enzyme N6-(S-propyldihydrolipoyl)lysine + Thiamin diphosphate (R10997, EC 1.2.4.4). Catalysed by 2-oxoisovalerate dehydrogenase E1 component subunit alpha: Eab7_0889, pdhA; 2-oxoisovalerate dehydrogenase E1 component subunit beta: Eab7_0890, pdhB.
* Enzyme N6-(S-propyldihydrolipoyl)lysine => Enzyme N6-(dihydrolipoyl)lysine + Propanoyl-CoA. Propanoyl-CoA + Enzyme N6-(dihydrolipoyl)lysine <=> CoA + Enzyme N6-(S-propyldihydrolipoyl)lysine (R10998, EC 2.3.1.168). Catalysed by 2-oxoisovalerate dehydrogenase E2 component (dihydrolipoyl transacylase): Eab7_0891, pdhC (Eab7_0359).
* Enzyme N6-(dihydrolipoyl)lysine => Enzyme N6-(lipoyl)lysine. Enzyme N6-(dihydrolipoyl)lysine + NAD+ <=> Enzyme N6-(lipoyl)lysine + NADH + H+ (R07618, EC 1.8.1.4). Catalysed by dihydrolipoyl dehydrogenase: Eab7_0888, Eab7_1857, pdhD (Eab7_0358).
* Propanoate <=> Propanoyl phosphate. ATP + Propanoate <=> ADP + Propanoyl phosphate (R01353, EC 2.7.2.1). Catalysed by acetate kinase: ackA (Eab7_2072).
* Propenoyl-CoA => Propanoyl-CoA. Propanoyl-CoA + NADP+ <=> Propenoyl-CoA + NADPH + H+ (R00919, EC 1.3.1.-). Catalysed by acrylyl-CoA reductase (NADPH): Eab7_2754.
* Acetyl-CoA => Malonyl-CoA. ATP + Acetyl-CoA + HCO3- <=> ADP + Orthophosphate + Malonyl-CoA (R00742, EC 6.4.1.2). Catalysed by acetyl-CoA carboxylase, biotin carboxylase subunit: accC (Eab7_0871); acetyl-CoA carboxylase carboxyl transferase subunit alpha: accA (Eab7_2059); acetyl-CoA carboxylase carboxyl transferase subunit beta: accD (Eab7_2060); acetyl-CoA carboxylase biotin carboxyl carrier protein: accB (Eab7_0870).
* Succinate <=> Succinyl-CoA. ATP + Succinate + CoA <=> ADP + Orthophosphate + Succinyl-CoA (R00405, EC 6.2.1.5). Catalysed by succinyl-CoA synthetase alpha subunit: sucD (Eab7_1741); succinyl-CoA synthetase beta subunit: sucC (Eab7_1742).
* 2-Hydroxybutanoic acid <=> 2-Oxobutanoate. 2-Hydroxybutanoic acid + NAD+ <=> 2-Oxobutanoate + NADH + H+ (R01000, EC 1.1.1.27). Catalysed by L-lactate dehydrogenase: ldh (Eab7_0839).
* Glycerone phosphate => Methylglyoxal. Glycerone phosphate <=> Methylglyoxal + Orthophosphate (R01016, EC 4.2.3.3). Catalysed by methylglyoxal synthase: mgsA (Eab7_0694).
* Hydroxyacetone => Propane-1,2-diol. Propane-1,2-diol + NAD+ <=> Hydroxyacetone + NADH + H+ (R10717, EC 1.1.1.6). Catalysed by glycerol dehydrogenase: Eab7_1137.
* (S)-Lactaldehyde <=> Methylglyoxal. (S)-Lactaldehyde + NAD+ <=> Methylglyoxal + NADH + H+ (R10715, EC 1.1.1.6). Catalysed by glycerol dehydrogenase: Eab7_1137.

This pathway is Propanoate metabolism - Exiguobacterium antarcticum.
KEGG pathway ean00640
Class: Metabolism > Carbohydrate metabolism
